Organism: Dyella thiooxydans ATSB10, genome GCF_001641285.1 (Gammaproteobacteria); 6 of 8 orthologous groups of one pathway present.

- UbiE, Ubiquinone/menaquinone biosynthesis C-methylase UbiE/MenG (COG2226): ATSB10_RS03325 (WP_063670451.1, 255 aa), ATSB10_RS03995 (WP_063670666.1, 226 aa), ATSB10_RS07440 (WP_236886523.1, 262 aa), ATSB10_RS10330 (WP_236886400.1, 184 aa), ATSB10_RS12850 (WP_063673181.1, 255 aa), ATSB10_RS15140 (WP_063673576.1, 294 aa)
- BioF, 7-keto-8-aminopelargonate synthetase (COG0156; EC 2.3.1.47): ATSB10_RS01140 (WP_063670043.1, 398 aa), ATSB10_RS15160 (WP_063673580.1, 396 aa)
- BioA, Adenosylmethionine-8-amino-7-oxononanoate aminotransferase (COG0161; EC 2.6.1.62): ATSB10_RS07515 (WP_063671764.1, 439 aa), ATSB10_RS10525 (WP_063672648.1, 454 aa)
- BioD, Dethiobiotin synthetase (COG0132; EC 6.3.3.3): ATSB10_RS12365 (WP_063673095.1, 227 aa)
- BioB, Biotin synthase (COG0502; EC 2.8.1.6): ATSB10_RS15165 (WP_063673581.1, 345 aa)
- BirA2, Biotin-protein ligase (COG0340; EC 6.3.4.15): ATSB10_RS17355 (WP_063673975.1, 324 aa)
Not found in this genome: CypX (COG2124), BioW (COG1424)

Pathway or system: Biotin biosynthesis.
